Selenocompound metabolism - Ramlibacter tataouinensis
KEGG pathway rta00450
Organism: Ramlibacter tataouinensis (Prokaryotes > Bacteria > Betaproteobacteria > Ramlibacter)
Genes are placed on KEGG's reference pathway by orthology. The organism may not use every step.
Class: Metabolism > Metabolism of other amino acids

[Reactions]
Hydrogen selenide => Selenophosphoric acid. ATP + Hydrogen selenide + H2O <=> AMP + Selenophosphoric acid + Orthophosphate (R03595, EC 2.7.9.3). Catalysed by selenide, water dikinase: selD (Rta_33600).
Selenate => Adenylyl selenate. ATP + Selenate <=> Diphosphate + Adenylyl selenate (R04929, EC 2.7.7.4). Catalysed by sulfate adenylyltransferase subunit 1: cysN (Rta_22640); sulfate adenylyltransferase subunit 2: cysD (Rta_22630).
L-Selenocystathionine => Selenohomocysteine. L-Selenocystathionine + H2O <=> Selenohomocysteine + Ammonia + Pyruvate (R04941, EC 4.4.1.13). Catalysed by cysteine-S-conjugate beta-lyase: Rta_19080.
Selenohomocysteine => L-Selenomethionine. Selenohomocysteine + 5-Methyltetrahydropteroyltri-L-glutamate <=> L-Selenomethionine + Tetrahydropteroyltri-L-glutamate (R09365, EC 2.1.1.13, 2.1.1.14). Catalysed by 5-methyltetrahydrofolate--homocysteine methyltransferase: metH (Rta_01340), metH (Rta_01390); 5-methyltetrahydropteroyltriglutamate--homocysteine methyltransferase: metE (Rta_02490).
L-Selenomethionine => Selenomethionyl-tRNA(Met). ATP + L-Selenomethionine + tRNA(Met) <=> AMP + Diphosphate + Selenomethionyl-tRNA(Met) (R04773, EC 6.1.1.10). Catalysed by methionyl-tRNA synthetase: metG (Rta_30620).
Selenite => Hydrogen selenide. Hydrogen selenide + 3 NADP+ + 3 H2O <=> Selenite + 3 NADPH + 5 H+ (R03596, EC 1.8.1.9). Catalysed by thioredoxin reductase (NADPH): Rta_11850, Rta_13470, Rta_22660, trxB (Rta_31670).
Methylselenic acid => Methaneselenol. 2 NADPH + 2 H+ + Methylselenic acid <=> 2 NADP+ + 2 H2O + Methaneselenol (R09372, EC 1.8.1.9). Catalysed by thioredoxin reductase (NADPH): Rta_11850, Rta_13470, Rta_22660, trxB.
